Pathway: Tryptophan metabolism - Leisingera aquaemixtae
KEGG pathway laqu00380
Organism: Leisingera aquaemixtae (Prokaryotes > Bacteria > Alphaproteobacteria > Leisingera)
The steps and any description are KEGG's general ones. This genome's genes are matched to them by orthology.
Class: Metabolism > Amino acid metabolism

[Reactions]
  L-Tryptophan => L-Formylkynurenine. L-Tryptophan + Oxygen <=> L-Formylkynurenine (R00678, EC 1.13.11.11). Catalysed by tryptophan 2,3-dioxygenase: kynA (R2C4_06035).
  L-Formylkynurenine => L-Kynurenine. L-Formylkynurenine + H2O <=> Formate + L-Kynurenine (R01959, EC 3.5.1.9). Catalysed by arylformamidase: R2C4_15415.
  3-Hydroxy-L-kynurenine => 3-Hydroxyanthranilate. 3-Hydroxy-L-kynurenine + H2O <=> 3-Hydroxyanthranilate + L-Alanine (R02668, EC 3.7.1.3). Catalysed by kynureninase: kynU (R2C4_06040).
  5-Hydroxy-L-tryptophan => Serotonin. 5-Hydroxy-L-tryptophan <=> Serotonin + CO2 (R02701, EC 4.1.1.28). Catalysed by aromatic-L-amino-acid/L-tryptophan decarboxylase: R2C4_19610, R2C4_11090.
  L-Tryptophan => Tryptamine. L-Tryptophan <=> Tryptamine + CO2 (R00685, EC 4.1.1.105, 4.1.1.28). Catalysed by aromatic-L-amino-acid/L-tryptophan decarboxylase: R2C4_19610, R2C4_11090.
  3-Hydroxyanthranilate => Cinnavalininate. 2 3-Hydroxyanthranilate + 4 Oxygen <=> Cinnavalininate + 2 Superoxide + 2 Hydrogen peroxide + 2 H+ (R02670, EC 1.11.1.21, 1.11.1.6). Catalysed by catalase: R2C4_02425; catalase-peroxidase: katG (R2C4_12800).
  Indole-3-acetaldehyde => Indole-3-acetate. Indole-3-acetaldehyde + NAD+ + H2O <=> Indole-3-acetate + NADH + H+ (R02678, EC 1.2.1.3). Catalysed by aldehyde dehydrogenase (NAD+): R2C4_17110, R2C4_17155, R2C4_00105, R2C4_00210, R2C4_19180.
  (Indol-3-yl)acetamide => Indole-3-acetate. (Indol-3-yl)acetamide + H2O <=> Indole-3-acetate + Ammonia (R03096, EC 3.5.1.4). Catalysed by amidase: R2C4_10620.
  3-Indoleacetonitrile => (Indol-3-yl)acetamide. (Indol-3-yl)acetamide <=> 3-Indoleacetonitrile + H2O (R04020, EC 4.2.1.84). Catalysed by nitrile hydratase subunit alpha: nthA (R2C4_11935); nitrile hydratase subunit beta: nthB (R2C4_11930).
  L-Formylkynurenine => Formylanthranilate. L-Formylkynurenine + H2O <=> Formylanthranilate + L-Alanine (R03936, EC 3.7.1.3). Catalysed by kynureninase: kynU.
  Formylanthranilate => Anthranilate. Formylanthranilate + H2O <=> Formate + Anthranilate (R00988, EC 3.5.1.9). Catalysed by arylformamidase: R2C4_15415.
  L-Kynurenine => Anthranilate. L-Kynurenine + H2O <=> Anthranilate + L-Alanine (R00987, EC 3.7.1.3). Catalysed by kynureninase: kynU.
  2-Oxoadipate => Glutaryl-CoA. 2-Oxoadipate + CoA + NAD+ <=> Glutaryl-CoA + CO2 + NADH + H+ (R01933, EC 1.2.1.-). Catalysed by dihydrolipoyl dehydrogenase: lpdA (R2C4_03620), lpdA (R2C4_00520), lpdA (R2C4_09270), lpdA (R2C4_13705); 2-oxoglutarate dehydrogenase E2 component (dihydrolipoamide succinyltransferase): odhB (R2C4_13685).
  Glutaryl-CoA => Crotonoyl-CoA. Glutaryl-CoA + Electron-transferring flavoprotein <=> Crotonoyl-CoA + Reduced electron-transferring flavoprotein + CO2 (R02488, EC 1.3.8.6). Catalysed by glutaryl-CoA dehydrogenase: R2C4_08645.
  Crotonoyl-CoA => (S)-3-Hydroxybutanoyl-CoA. (S)-3-Hydroxybutanoyl-CoA <=> Crotonoyl-CoA + H2O (R03026, EC 4.2.1.17). Catalysed by 3-hydroxyacyl-CoA dehydrogenase / enoyl-CoA hydratase / 3-hydroxybutyryl-CoA epimerase: R2C4_10540.
  (S)-3-Hydroxybutanoyl-CoA => Acetoacetyl-CoA. (S)-3-Hydroxybutanoyl-CoA + NAD+ <=> Acetoacetyl-CoA + NADH + H+ (R01975, EC 1.1.1.35). Catalysed by 3-hydroxyacyl-CoA dehydrogenase / enoyl-CoA hydratase / 3-hydroxybutyryl-CoA epimerase: R2C4_10540.
  Acetoacetyl-CoA => Acetyl-CoA. 2 Acetyl-CoA <=> CoA + Acetoacetyl-CoA (R00238, EC 2.3.1.16, 2.3.1.9). Catalysed by acetyl-CoA C-acetyltransferase: R2C4_13785, R2C4_20235, R2C4_19060, R2C4_17295, R2C4_10530.
  5-Hydroxy-N-formylkynurenine => 5-Hydroxykynurenine. 5-Hydroxy-N-formylkynurenine + H2O <=> 5-Hydroxykynurenine + Formate (R04911, EC 3.5.1.9). Catalysed by arylformamidase: R2C4_15415.
  5-Hydroxykynurenine => 5-Hydroxykynurenamine. 5-Hydroxykynurenamine + CO2 <=> 5-Hydroxykynurenine (R04909, EC 4.1.1.28). Catalysed by aromatic-L-amino-acid/L-tryptophan decarboxylase: R2C4_19610, R2C4_11090.
  5-Hydroxyindoleacetaldehyde => 5-Hydroxyindoleacetate. 5-Hydroxyindoleacetaldehyde + NAD+ + H2O <=> 5-Hydroxyindoleacetate + H+ + NADH (R04903, EC 1.2.1.3). Catalysed by aldehyde dehydrogenase (NAD+): R2C4_17110, R2C4_17155, R2C4_00105, R2C4_00210, R2C4_19180.
